One subsystem of EMBL GEMs Borrelia turicatae 91E135, a genome-scale metabolic model of Borrelia turicatae 91E135: 4 reactions and 2 genes.
The model file names no subsystems; reactions are grouped by the subsystem or pathway that their identifiers have in BiGG, VMH, KEGG or MetaCyc, so a group may be only a fragment of its pathway.

1. LO, EC 1.13.12.4
   L-Lactate + O2 -> Acetate + CO2 + H2O  (cytosol)

2. Acetate kinase, EC 2.7.2.15
   Acetate + ATP <-> Acetyl phosphate + ADP  (cytosol)
   Genes: WP_011772560.1

3. Phosphotransacetylase, EC 2.3.1.8
   Acetyl-CoA + Phosphate <-> Acetyl phosphate + CoA  (cytosol)
   Genes: WP_011772530.1

4. Pyruvate decarboxylase, EC 4.1.1.1
   H+ + Pyruvate -> Acetaldehyde + CO2  (cytosol)

Subsystem: Pyruvate metabolism